Purine nucleoside salvage in Mastacembelus armatus

Class: Purine metabolism. Proteins placed by automatic annotation (unreviewed entries).

Member: purine-nucleoside phosphorylase (EC 2.4.2.1). Genes: ENSMAMG00000001773.2 (A0A3Q3RII4), ENSMAMG00000024803.1 (A0A7N8XV43), ENSMAMG00000026331.1 (A0A7N8Y793), ENSMAMG00000026846.1 (A0A7N8YPB2)
  guanosine + phosphate = alpha-D-ribose 1-phosphate + guanine [RHEA:13233]
  inosine + phosphate = alpha-D-ribose 1-phosphate + hypoxanthine [RHEA:27646]
  2'-deoxyguanosine + phosphate = 2-deoxy-alpha-D-ribose 1-phosphate + guanine [RHEA:27738]
  2'-deoxyinosine + phosphate = 2-deoxy-alpha-D-ribose 1-phosphate + hypoxanthine [RHEA:27750]
Member: purine-nucleoside phosphorylase (EC 2.4.2.1). Genes: ENSMAMG00000008735.2 (A0A3Q3LUQ1), ENSMAMG00000001773.2 (A0A7N8X916), ENSMAMG00000026846.1 (A0A7N8XB00), ENSMAMG00000026331.1 (A0A7N8XBF1)
  guanosine + phosphate = alpha-D-ribose 1-phosphate + guanine [RHEA:13233]
  inosine + phosphate = alpha-D-ribose 1-phosphate + hypoxanthine [RHEA:27646]
  2'-deoxyinosine + phosphate = 2-deoxy-alpha-D-ribose 1-phosphate + hypoxanthine [RHEA:27750]
  2'-deoxyguanosine + phosphate = 2-deoxy-alpha-D-ribose 1-phosphate + guanine [RHEA:27738]
Member: purine-nucleoside phosphorylase (EC 2.4.2.1). Genes: ENSMAMG00000026331.1 (A0A7N8XB64), ENSMAMG00000024803.1 (A0A7N8XLQ9), ENSMAMG00000026846.1 (A0A7N8XSP6)
  inosine + phosphate = alpha-D-ribose 1-phosphate + hypoxanthine [RHEA:27646]
  guanosine + phosphate = alpha-D-ribose 1-phosphate + guanine [RHEA:13233]
  2'-deoxyguanosine + phosphate = 2-deoxy-alpha-D-ribose 1-phosphate + guanine [RHEA:27738]
  2'-deoxyinosine + phosphate = 2-deoxy-alpha-D-ribose 1-phosphate + hypoxanthine [RHEA:27750]
Member: purine-nucleoside phosphorylase (EC 2.4.2.1). Genes: ENSMAMG00000014108.2 (A0A3Q3M6V9), ENSMAMG00000026331.1 (A0A7N8WNL0), ENSMAMG00000026846.1 (A0A7N8XA44)
  inosine + phosphate = alpha-D-ribose 1-phosphate + hypoxanthine [RHEA:27646]
  guanosine + phosphate = alpha-D-ribose 1-phosphate + guanine [RHEA:13233]
  2'-deoxyinosine + phosphate = 2-deoxy-alpha-D-ribose 1-phosphate + hypoxanthine [RHEA:27750]
  2'-deoxyguanosine + phosphate = 2-deoxy-alpha-D-ribose 1-phosphate + guanine [RHEA:27738]
